# Coenzyme metabolism > molybdenum cofactor biosynthesis > molybdopterin biosynthesis > molybdopterin synthase complex > catalytic component CNX6

Organism: Phyllostachys edulis
Source: MapMan bin assignment (PLAZA 5.0)

Genes assigned to this bin (1):
- PH02Gene14336

Identifier: 7.1.2.2.1
Parent bin: Coenzyme metabolism > molybdenum cofactor biosynthesis > molybdopterin biosynthesis > molybdopterin synthase complex
